One subsystem of 293424.17 (emmamglass/bacterialvaginosis_interactions), a genome-scale metabolic model of uncultured Gardnerella sp.: 4 reactions and 4 genes.
The model file names no subsystems; reactions are grouped by the subsystem or pathway that their identifiers have in BiGG, VMH, KEGG or MetaCyc, so a group may be only a fragment of its pathway.
Gene identifiers with a prefix, such as gva:HMPREF0424_0114, appear to be sequence matches in KEGG and can belong to other species.

1. D-Fructose 1-phosphate D-glyceraldehyde-3-phosphate-lyase, EC 4.1.2.13
   D-fructose-1-phosphate <-> D-Glyceraldehyde + Glycerone-phosphate  (cytosol)
   Genes: gva:HMPREF0424_0114

2. D-Mannose 6-phosphate 1,6-phosphomutase, EC 5.4.2.8
   D-Mannose1-phosphate <-> D-mannose-6-phosphate  (cytosol)
   Genes: gez:FE251_10270

3. Mannose-1-Phosphate Guanylyltransferase, EC 2.7.7.13
   GTP + D-Mannose1-phosphate -> GDP-mannose + PPi  (cytosol)
   Genes: ful:C4N20_04100

4. ATP:D-fructose 6-phosphotransferase, EC 2.7.1.1, 2.7.1.4
   ATP + D-Fructose <-> ADP + H+ + 6-O-phosphonato-beta-D-fructofuranose  (cytosol)
   Genes: gvh:HMPREF9231_0350

Genes: gva:HMPREF0424_0114, gez:FE251_10270, ful:C4N20_04100, gvh:HMPREF9231_0350

Subsystem: Fructose and mannose metabolism